salicylate glucosides biosynthesis IV

Organism: Rosa chinensis
Source: RchinensisCyc enzyme list, placed on PMN pathways by enzyme name (computationally predicted pathway/genome database)

Identifier: PWY-6762
Synonyms: SA glucosides biosynthesis IV; salicylate 2-O-β-D-glucoside biosynthesis; salicylic acid glucosides biosynthesis IV; SAG-β-D-glucoside biosynthesis; salicylic acid 2-O-β-D-glucoside biosynthesis
Pathway class: Salicylate Biosynthesis
Evidence in the reference record: experimental
References: PMID 20177744, 18248508

Summary (from the reference record of this pathway):
General Background Salicylic acid (salicylate; SA) is an aromatic compound commonly found throughout the plant kingdom that is also found in some bacteria. In plants SA affects numerous biological and physiological processes, including plant defense (via the systematic acquired resistance system [PMID 15283665, 12873532]), allelopathy, flowering, and stomatal movement. Given its important signaling role, plants often chemically modify SA by attaching glycosyl, methyl, or other groups to SA to alters its activity, volatility, or other properties. In particular, salicylate 2-O-β-D-glucoside (SAG) is believed to be more water-soluble than SA, thus enabling it enter the vacuole more easily via an ABC transporter or a H+-antiporter [PMID 15032822, 15871031]. This process may serve to prevent plants from being over-exposed to active SA and/or may enable the storage of this important signaling compound [PMID 18248508]. Notably, in some species, enzymes that perform this glucosylation are up-regulated as levels of SA rise. About This Pathway A number of plant species have been shown to catalyze the formation of SAG, such as Nicotiana tabacum (tobacco) [PMID 15871031], Populus (poplar) species and hybrids, [PMID 20177744, 17599371], Brassica napus [PMID 19449088], and Oryza sativa (rice) [PMID 12228500]. SAG may be further modified to produce additional salicylate glucosides that differ between species. For example, 2,5-dihydroxybenzoate 2-O-β-D-glucoside is made by Arabidopsis thaliana col (see salicylate glucosides biosynthesis I) [PMID 18248508].

Reaction steps:
1. salicylate + UDP-α-D-glucose => salicylate 2-O-β-D-glucoside + UDP + H+ (EC 2.4.1; RXN-11658)
   enzyme: salicylate glucosyltransferase, encoded by RcHm_v2.0_Chr7g0212611, RcHm_v2.0_Chr7g0213111, RcHm_v2.0_Chr7g0213141, RcHm_v2.0_Chr7g0213161, RcHm_v2.0_Chr2g0084921, RcHm_v2.0_Chr2g0125751, RcHm_v2.0_Chr6g0248201, RcHm_v2.0_Chr6g0248251, RcHm_v2.0_Chr6g0248271, RcHm_v2.0_Chr6g0252071, RcHm_v2.0_Chr6g0255881, RcHm_v2.0_Chr6g0255911, RcHm_v2.0_Chr6g0256041, RcHm_v2.0_Chr6g0256501, RcHm_v2.0_Chr2g0104301, RcHm_v2.0_Chr1g0337881

Genes (16): RcHm_v2.0_Chr7g0212611, RcHm_v2.0_Chr7g0213111, RcHm_v2.0_Chr7g0213141, RcHm_v2.0_Chr7g0213161, RcHm_v2.0_Chr2g0084921, RcHm_v2.0_Chr2g0125751, RcHm_v2.0_Chr6g0248201, RcHm_v2.0_Chr6g0248251, RcHm_v2.0_Chr6g0248271, RcHm_v2.0_Chr6g0252071, RcHm_v2.0_Chr6g0255881, RcHm_v2.0_Chr6g0255911, RcHm_v2.0_Chr6g0256041, RcHm_v2.0_Chr6g0256501, RcHm_v2.0_Chr2g0104301, RcHm_v2.0_Chr1g0337881
